# Novobiocin biosynthesis - Thiothrix subterranea
KEGG pathway tsb00401
Organism: Thiothrix subterranea (Prokaryotes > Bacteria > other Gammaproteobacteria > Thiothrix)
Genes are placed on KEGG's reference pathway by orthology. The organism may not use every step.
Class: Metabolism > Biosynthesis of other secondary metabolites

[Reactions]
* L-Tyrosine <=> 3-(4-Hydroxyphenyl)pyruvate. L-Tyrosine + 2-Oxoglutarate <=> 3-(4-Hydroxyphenyl)pyruvate + L-Glutamate (R00734, EC 2.6.1.1, 2.6.1.9). Catalysed by aspartate aminotransferase: HMY34_18810; histidinol-phosphate aminotransferase: HMY34_15745, HMY34_18955.
* Prephenate => 3-(4-Hydroxyphenyl)pyruvate. Prephenate + NAD+ <=> 3-(4-Hydroxyphenyl)pyruvate + CO2 + NADH + H+ (R01728, EC 1.3.1.12). Catalysed by prephenate dehydrogenase: HMY34_18960.
